A KEGG organism pathway
Organism: Streptococcus viridans (Prokaryotes > Bacteria > Bacilli > Streptococcus)
Genes are placed on KEGG's reference pathway by orthology. The organism may not use every step.

Reactions:
- L-Glutamate => L-Glutamyl 5-phosphate. ATP + L-Glutamate <=> ADP + L-Glutamyl 5-phosphate (R00239, EC 2.7.2.11). Catalysed by glutamate 5-kinase: proB (NCTC3166_00902).
- L-Glutamyl 5-phosphate => L-Glutamate 5-semialdehyde. L-Glutamate 5-semialdehyde + Orthophosphate + NADP+ <=> L-Glutamyl 5-phosphate + NADPH + H+ (R03313, EC 1.2.1.41). Catalysed by glutamate-5-semialdehyde dehydrogenase: proA (NCTC3166_00903).

The pathway described above: Carbapenem biosynthesis - Streptococcus viridans
KEGG pathway svf00332
Class: Metabolism > Biosynthesis of other secondary metabolites

Carbapenems are broad-spectrum beta-lactam antibiotics, which are often considered as the antibiotics of last resort. A naturally occurring carbapenem, thienamycin, was first discovered in Streptomyces cattleya. This diagram shows how a simple carbapenem, carbapenem-3-carboxylate, is synthesized from malonyl-CoA and pyrroline-5-carboxylate. For structurally complex carbapenems, such as thienamycin, olivanic acid, epi-thienamycin and carbapenems of the OA-6129 group, uncertainty remains about the mechanism and timing for the inversion of the C-5 carbapenam bridgehead, the desaturation of the C-2/C-3 bond and the attachment of the C-2 and C-6 side chains.
